EIF5A hypusination in Fusarium acutatum

Class: Protein modification. Proteins placed by automatic annotation (unreviewed entries).

Member: deoxyhypusine monooxygenase (EC 1.14.99.29). Genes: LIA1 (FACUT_13709, A0A8H4J9S8)
  [eIF5A protein]-deoxyhypusine + AH2 + O2 = [eIF5A protein]-hypusine + A + H2O [RHEA:14101]
